Gut microbiome atlas model msp_0423: Fructose and mannose metabolism
Organism: unclassified Oscillibacter (metagenomic species pangenome msp_0423)
8 reactions.
The model file names no subsystems; reactions are grouped by the subsystem or pathway that their identifiers have in BiGG, VMH, KEGG or MetaCyc, so a group may be only a fragment of its pathway.

1. alpha-D-Glucose:NADP+ 1-oxidoreductase (rxn01310), EC 1.1.1.21
   NADPH + D-Glucose + H+ -> NADP + Sorbitol  (cytosol)

2. D-Glucitol:NAD+ 2-oxidoreductase (rxn00634), EC 1.1.1.14, 1.1.1.15
   NAD + Sorbitol <-> NADH + H+ + D-Fructose  (cytosol)

3. D-Sorbitol:(acceptor) 1-oxidoreductase (rxn02092), EC 1.1.99.21
   FAD + Sorbitol <-> L-Sorbose + FADH2  (cytosol)

4. L-Fuculose-1-phosphate lactaldehyde-lyase (rxn01620), EC 4.1.2.17
   L-Fuculose1-phosphate <-> Glycerone-phosphate + L-Lactaldehyde  (cytosol)

5. D-Fructose 1-phosphate D-glyceraldehyde-3-phosphate-lyase (rxn01870), EC 4.1.2.13
   D-fructose-1-phosphate -> Glycerone-phosphate + D-Glyceraldehyde  (cytosol)

6. ATP:D-glyceraldehyde 3-phosphotransferase (rxn00780), EC 2.7.1.28
   ATP + D-Glyceraldehyde -> ADP + Glyceraldehyde3-phosphate  (cytosol)

7. Protein-N(pai)-phosphohistidine:sugar N(pai)-phosphotransferase (rxn06201), EC 2.7.1.69
   H+ + D-Mannose + Protein N-pros-phosphohistidine -> D-mannose-6-phosphate + Protein histidine  (cytosol)

8. D-Mannose 6-phosphate 1,6-phosphomutase (rxn01329), EC 5.4.2.8
   D-mannose-6-phosphate <-> D-Mannose1-phosphate  (cytosol)